DUMP biosynthesis in Sphingobium subterraneum

Class: Pyrimidine metabolism. Proteins placed by automatic annotation (unreviewed entries).

Sub-pathway: dUMP from dCTP (dUTP route)
Step 1 of 2: dCTP deaminase (EC 3.5.4.13). Genes: dcd (FHS92_000350, A0A841IVE4)
  dCTP + H2O + H(+) = dUTP + NH4(+) [RHEA:22680]
Step 2 of 2: dUTP diphosphatase (EC 3.6.1.23). Genes: dut (FHS92_002052, A0A841J070)
  dUTP + H2O = dUMP + diphosphate + H(+) [RHEA:10248]
